L-phenylalanine degradation in Cotesia chilonis

Class: Amino-acid degradation. Proteins placed by automatic annotation (unreviewed entries).

Sub-pathway: acetoacetate and fumarate from L-phenylalanine
Step 4 of 6: homogentisate 1,2-dioxygenase (EC 1.13.11.5). Genes: A0A411G717
  homogentisate + O2 = 4-maleylacetoacetate + H(+) [RHEA:15449]
